Carbohydrate-active enzymes of one genome, by CAZy family (locus or protein name [GenBank protein]).
Glycoside Hydrolases (GH) in 11 proteins; GlycosylTransferases (GT) in 24 proteins; Carbohydrate Esterases (CE) in 1 proteins; Carbohydrate-Binding Modules (CBM) in 1 proteins

GH12
  GWK48_10965 [QKR00833.1]
GH13
  GWK48_00055 (TreZ) [QKQ98999.1]
  GWK48_00040 [QKR00902.1]
GH15
  GWK48_00285 [QKQ99036.1]
  GWK48_00555 [QKQ99086.1]
  GWK48_10705 [QKR01124.1]
  GWK48_03490 [QKQ99581.1]
GH31
  GWK48_00185 [QKQ99020.1]
GH57
  GWK48_03500 [QKQ99583.1]
GH133
  GWK48_03485 [QKQ99580.1]
GT2
  GWK48_11070 [QKR00853.1]
  GWK48_02465 (fragment) [QKQ99406.1]
  GWK48_09130 [QKR00514.1]
  GWK48_07130 [QKR00176.1]
  GWK48_02740 [QKQ99452.1]
  GWK48_11050 (fragment) [QKR00849.1]
  GWK48_04235 [QKQ99704.1]
  GWK48_11055 (fragment) [QKR00850.1]
  GWK48_11290 [QKR00888.1]
  GWK48_05810 [QKQ99958.1]
  GWK48_11060 [QKR00851.1]
GT4
  GWK48_01510 [QKQ99247.1]
  GWK48_00495 [QKQ99074.1]
  GWK48_02700 [QKQ99446.1]
  GWK48_06110 [QKR00007.1]
  GWK48_11240 [QKR00880.1]
  GWK48_11080 (fragment) [QKR00855.1]
  GWK48_02410 [QKQ99399.1]
  GWK48_11230 (fragment) [QKR01135.1]
  GWK48_11075 [QKR00854.1]
GT5
  GWK48_03505 [QKQ99584.1]
GT21
  GWK48_09430 [QKR00570.1]
GT66
  GWK48_02670 [QKQ99440.1]
GT115
  GWK48_01540 [QKQ99252.1]
CE14
  GWK48_00485 [QKQ99072.1]
CBM48+GH13
  GWK48_00045 (GlgX) [QKQ98997.1]

Together, these records describe Metallosphaera tengchongensis Ric-A.